Gluconeogenesis in Micromonospora phaseoli

Class: Carbohydrate biosynthesis. Proteins placed by automatic annotation (unreviewed entries).

Member: phosphoenolpyruvate carboxykinase (GTP) (EC 4.1.1.32). Genes: pckG (SAMN05443287_105241, A0A1H6ZQN2)
  oxaloacetate + GTP = phosphoenolpyruvate + GDP + CO2 [RHEA:10388]
Member: fructose-bisphosphatase (EC 3.1.3.11). Genes: SAMN05443287_105254 (A0A1H7A258)
  beta-D-fructose 1,6-bisphosphate + H2O = beta-D-fructose 6-phosphate + phosphate [RHEA:11064]
Member: glucose-6-phosphate isomerase (EC 5.3.1.9). Genes: pgi (SAMN05443287_102570, A0A1H6V764)
  alpha-D-glucose 6-phosphate = beta-D-fructose 6-phosphate [RHEA:11816]
Member: triose-phosphate isomerase (EC 5.3.1.1). Genes: tpiA (SAMN05443287_11279, A0A1H7D7N6)
  D-glyceraldehyde 3-phosphate = dihydroxyacetone phosphate [RHEA:18585]
